N-acetylneuraminate metabolism in Microbacterium oxydans

Class: Amino-sugar metabolism. Proteins placed by automatic annotation (unreviewed entries).

Member: N-acylneuraminate cytidylyltransferase (EC 2.7.7.43). Genes: neuA (RS83_01419, A0A0F0L9N7)
  an N-acylneuraminate + CTP = a CMP-N-acyl-beta-neuraminate + diphosphate [RHEA:11344]
